Organism: Candidatus Brocadia sapporoensis. Proteins placed by automatic annotation (unreviewed entries).

Sub-pathway: 2-hydroxy-3-oxobutyl phosphate from D-ribulose 5-phosphate
Step 1 of 1: 3,4-dihydroxy-2-butanone-4-phosphate synthase (EC 4.1.99.12); GTP cyclohydrolase II (EC 3.5.4.25). Genes: ribBA (BIY37_12045, A0A1V6LX74)
  D-ribulose 5-phosphate = (2S)-2-hydroxy-3-oxobutyl phosphate + formate + H(+) [RHEA:18457]
  GTP + 4 H2O = 2,5-diamino-6-hydroxy-4-(5-phosphoribosylamino)-pyrimidine + formate + 2 phosphate + 3 H(+) [RHEA:23704]

Sub-pathway: 5-amino-6-(D-ribitylamino)uracil from GTP
Step 2 of 4: diaminohydroxyphosphoribosylaminopyrimidine deaminase (EC 3.5.4.26); 5-amino-6-(5-phosphoribosylamino)uracil reductase (EC 1.1.1.193). Genes: BIY37_12020 (A0A1V6LX80)
  2,5-diamino-6-hydroxy-4-(5-phosphoribosylamino)-pyrimidine + H2O + H(+) = 5-amino-6-(5-phospho-D-ribosylamino)uracil + NH4(+) [RHEA:21868]
  5-amino-6-(5-phospho-D-ribitylamino)uracil + NADP(+) = 5-amino-6-(5-phospho-D-ribosylamino)uracil + NADPH + H(+) [RHEA:17845]

Sub-pathway: riboflavin from 2-hydroxy-3-oxobutyl phosphate and 5-amino-6-(D-ribitylamino)uracil
Step 1 of 2: 6,7-dimethyl-8-ribityllumazine synthase (EC 2.5.1.78). Genes: ribH (BIY37_07775, A0A1V6LZJ4)
  (2S)-2-hydroxy-3-oxobutyl phosphate + 5-amino-6-(D-ribitylamino)uracil = 6,7-dimethyl-8-(1-D-ribityl)lumazine + phosphate + 2 H2O + H(+) [RHEA:26152]

Pathway: riboflavin biosynthesis (cofactor biosynthesis) in Candidatus Brocadia sapporoensis.
